Organism: Brachypodium distachyon
Source: MapMan bin assignment (PLAZA 5.0)

Genes assigned to this bin (3):
- Bradi2g09110
- LOC100831750 (FHA domain-containing protein At4g14490)
- LOC100837059 (uncharacterized LOC100837059)

MapMan bin: Cell cycle organisation > organelle division > mitochondrion and peroxisome division > PEX11-repression factor (FHA3)
Identifier: 13.6.2.6
Parent bin: Cell cycle organisation > organelle division > mitochondrion and peroxisome division
